GDP-L-fucose biosynthesis via de novo pathway in Methylosinus sporium

Class: Nucleotide-sugar biosynthesis. Proteins placed by automatic annotation (unreviewed entries).

Sub-pathway: GDP-L-fucose from GDP-alpha-D-mannose
Step 2 of 2: GDP-L-fucose synthase (EC 1.1.1.271). Genes: fcl (C5689_14770, A0A2U1SND5)
  GDP-beta-L-fucose + NADP(+) = GDP-4-dehydro-alpha-D-rhamnose + NADPH + H(+) [RHEA:18885]
